Peptidoglycan recycling in Janthinobacterium psychrotolerans

Class: Cell wall biogenesis. Proteins placed by automatic annotation (unreviewed entries).

Member: anhydro-N-acetylmuramic acid kinase (EC 2.7.1.170). Genes: anmK (ASR47_100878, A0A1A7C3Z2)
  1,6-anhydro-N-acetyl-beta-muramate + ATP + H2O = N-acetyl-D-muramate 6-phosphate + ADP + H(+) [RHEA:24952]
Member: N-acetylmuramic acid 6-phosphate etherase (EC 4.2.1.126). Genes: murQ (ASR47_10269, A0A1A7C8V0)
  N-acetyl-D-muramate 6-phosphate + H2O = N-acetyl-D-glucosamine 6-phosphate + (R)-lactate [RHEA:26410]
Member: UDP-N-acetylmuramate L-alanyl-gamma-D-glutamyl-meso-2,6-diaminoheptanedioate ligase (EC 6.3.2.45). Genes: mpl (ASR47_1003156, A0A1A7BVA5)
  UDP-N-acetyl-alpha-D-muramate + L-alanyl-gamma-D-glutamyl-meso-2,6-diaminopimelate + ATP = UDP-N-acetyl-alpha-D-muramoyl-L-alanyl-gamma-D-glutamyl-meso-2,6-diaminopimelate + ADP + phosphate + H(+) [RHEA:29563]
